One subsystem of Lactobacillus aviarius subsp. araffinosus DSM 20653 (Tjmoutinho/Lactobacillus), a genome-scale metabolic model of Ligilactobacillus araffinosus DSM 20653: 6 reactions and 6 genes.
The model file names no subsystems; reactions are grouped by the subsystem or pathway that their identifiers have in BiGG, VMH, KEGG or MetaCyc, so a group may be only a fragment of its pathway.

reaction | equation | compartment | EC | gene rule | PMID
UTP:D-Tagatose 6-phosphate 1-phosphotransferase | UTP + D-Tagatose 6-phosphate <-> UDP + H+ + D-Tagatose 1,6-biphosphate | cytosol | 2.7.1.11 | 1423820_._4_._peg_._648 or 1423820_._4_._peg_._868 | -
CTP:D-Tagatose 6-phosphate 1-phosphotransferase | CTP + D-Tagatose 6-phosphate <-> H+ + CDP + D-Tagatose 1,6-biphosphate | cytosol | 2.7.1.11 | 1423820_._4_._peg_._648 or 1423820_._4_._peg_._868 | -
ATP:D-tagatose-6-phosphate 1-phosphotransferase | ATP + D-Tagatose 6-phosphate <-> ADP + H+ + D-Tagatose 1,6-biphosphate | cytosol | 2.7.1.11, 2.7.1.144, 2.7.1.56 | 1423820_._4_._peg_._875 or 1423820_._4_._peg_._724 or (1423820_._4_._peg_._648 or 1423820_._4_._peg_._868) | -
ITP:D-Tagatose 6-phosphate 1-phosphotransferase | ITP + D-Tagatose 6-phosphate <-> H+ + IDP + D-Tagatose 1,6-biphosphate | cytosol | 2.7.1.11 | 1423820_._4_._peg_._648 or 1423820_._4_._peg_._868 | -
UDPglucose 4-epimerase | UDP-glucose <-> UDP-galactose | cytosol | 5.1.3.2 | 1423820_._4_._peg_._1385 | -
UDP-D-galactopyranose furanomutase | UDP-galactose <-> UDP-D-galacto-1,4-furanose | cytosol | 5.4.99.9 | 1423820_._4_._peg_._402 | -

Subsystem: Galactose metabolism